Arginine biosynthesis in Frigoribacterium NBH87

Genome GCF_014217665.1 (Actinomycetota); 11 of 12 orthologous groups present.

- ArgA, N-acetylglutamate synthase (COG1246; EC 2.3.1.1): F1C15_RS01985 (WP_185232679.1, 148 aa), F1C15_RS03110 (WP_185232908.1, 179 aa), F1C15_RS03890 (WP_185233069.1, 156 aa), F1C15_RS08585 (WP_056057910.1, 177 aa), F1C15_RS11150 (WP_185231186.1, 183 aa), F1C15_RS15005 (WP_167258892.1, 146 aa)
  L-glutamate + acetyl-CoA = N-acetyl-L-glutamate + CoA + H(+)
- ArgJ, Glutamate N-acetyltransferase (ornithine transacetylase) (COG1364; EC 2.3.1.1;EC 2.3.1.35): F1C15_RS03310 (WP_185232940.1, 385 aa)
  L-glutamate + acetyl-CoA = N-acetyl-L-glutamate + CoA + H(+); N(2)-acetyl-L-ornithine + L-glutamate = N-acetyl-L-glutamate + L-ornithine
- ArgB, N-acetylglutamate kinase (COG0548; EC 2.7.2.8): F1C15_RS03305 (WP_185232938.1, 337 aa)
  N-acetyl-L-glutamate + ATP = N-acetyl-L-glutamyl 5-phosphate + ADP
- ArgC, N-acetyl-gamma-glutamylphosphate reductase (COG0002; EC 1.2.1.38): F1C15_RS03315 (WP_185232942.1, 349 aa)
  N-acetyl-L-glutamate 5-semialdehyde + phosphate + NADP(+) = N-acetyl-L-glutamyl 5-phosphate + NADPH + H(+)
- ArgD, Acetylornithine aminotransferase (COG4992; EC 2.6.1.11;EC 2.6.1.17): F1C15_RS03300 (WP_243861681.1, 381 aa), F1C15_RS08695 (WP_185230645.1, 411 aa)
  N(2)-acetyl-L-ornithine + 2-oxoglutarate = N-acetyl-L-glutamate 5-semialdehyde + L-glutamate; N-succinyl-(2S,6S)-2,6-diaminopimelate + 2-oxoglutarate = (S)-2-succinylamino-6-oxoheptanedioate + L-glutamate
- ArgE, Acetylornithine deacetylase (COG0624; EC 3.5.1.16): F1C15_RS02205 (WP_056055929.1, 445 aa), F1C15_RS02405 (WP_185232741.1, 471 aa), F1C15_RS04895 (WP_185233309.1, 358 aa), F1C15_RS05895 (WP_185233544.1, 420 aa), F1C15_RS11065 (WP_219731544.1, 387 aa)
  N(2)-acetyl-L-ornithine + H2O = L-ornithine + acetate
- CarA, Carbamoylphosphate synthase small subunit (COG0505; EC 6.3.5.5): F1C15_RS01705 (WP_185232629.1, 394 aa)
  hydrogencarbonate + L-glutamine + 2 ATP + H2O = carbamoyl phosphate + L-glutamate + 2 ADP + phosphate + 2 H(+)
- CarB, Carbamoylphosphate synthase large subunit (COG0458; EC 6.3.5.5): F1C15_RS01710 (WP_167259164.1, 1091 aa)
  hydrogencarbonate + L-glutamine + 2 ATP + H2O = carbamoyl phosphate + L-glutamate + 2 ADP + phosphate + 2 H(+)
- ArgF, Ornithine carbamoyltransferase (COG0078; EC 2.1.3.3): F1C15_RS03295 (WP_167259524.1, 306 aa)
  carbamoyl phosphate + L-ornithine = L-citrulline + phosphate + H(+)
- ArgG, Argininosuccinate synthase (COG0137; EC 6.3.4.5): F1C15_RS03290 (WP_056056171.1, 399 aa)
  L-citrulline + L-aspartate + ATP = 2-(N(omega)-L-arginino)succinate + AMP + diphosphate + H(+)
- ArgH, Argininosuccinate lyase (COG0165; EC 4.3.2.1): F1C15_RS03285 (WP_185232936.1, 483 aa)
  2-(N(omega)-L-arginino)succinate = fumarate + L-arginine
Not found in this genome: ArgD (COG0160)
